Pathway: Peroxisome - Gemella morbillorum
KEGG pathway gmo04146
Organism: Gemella morbillorum (Prokaryotes > Bacteria > Bacilli > Gemella)
The steps and any description are KEGG's general ones. This genome's genes are matched to them by orthology.
Class: Cellular Processes > Transport and catabolism

Peroxisomes are essential organelles that play a key role in redox signalling and lipid homeostasis. They contribute to many crucial metabolic processes such as fatty acid oxidation, biosynthesis of ether lipids and free radical detoxification. The biogenesis of peroxisomes starts with the early peroxins PEX3, PEX16 and PEX19 and proceeds via several steps. The import of membrane proteins into peroxisomes needs PEX19 for recognition, targeting and insertion via docking at PEX3. Matrix proteins in the cytosol are recognized by peroxisomal targeting signals (PTS) and transported to the docking complex at the peroxisomal membrane. Peroxisomes' deficiencies lead to severe and often fatal inherited peroxisomal disorders (PD). PDs are usually classified in two groups. The first group is disorders of peroxisome biogenesis which include Zellweger syndrome, and the second group is single peroxisomal enzyme deficiencies.

Genes
NCTC11323_00248: mevalonate kinase [K00869; EC 2.7.1.36]
sodA (NCTC11323_00062): Superoxide dismutase [Mn] [K04564; EC 1.15.1.1]
